Exchange and demand reactions in Streptomyces yeochonensis CN732
Subsystem of EMBL GEMs Streptomyces yeochonensis CN732, a genome-scale metabolic model of Streptomyces yeochonensis CN732. It holds 184 reactions.

Boundary reactions, extracellular space, both ways: (S)-Propane-1,2-diol; D-Glucose; H2O; 2',3'-Cyclic AMP; 2',3'-Cyclic CMP; 2',3'-Cyclic GMP; 2',3'-Cyclic UMP; H+; 2 Hydroxymethyl phenol; 2-Phosphoglycolate; L-Leucine; 3'-AMP; 3'-cmp; 3'-GMP; 3'-UMP; 4-Hydroxybenzaldehyde; 4-Hydroxybenzoate; 4-Hydroxy-L-threonine; Chloride; 5-Dehydro-D-gluconate; 5-Methylthio-D-ribose; L-Arabinose; Alpha-L-Arabinan (3 subunits); L Arabinitol; Acetaldehyde; N-Acetyl-D-glucosamine; Acetate; N-Acetylneuraminate; Phosphate; Acetyl-cystine-bimane; Ammonium; Adenine; L-Malate; D-Alanyl-D-alanine; L-Asparagine; D-Alanine; L-Glutamine; L-Threonine; L-Arginine; Cys-Gly; Maltose; D Arabinose; Fe3+; Arbutin; L-Lysine; Ornithine; L-Phenylalanine; Arsenite; Arsenate; Potassium; L-Proline; Cellobiose; Methanol; Bimane; R R 2 3 Butanediol; Butanesulfonate; Butanesulfonate; Butyrate (n-C4:0); Benzyl alcohol; Benzoate; Calcium; Citrate; Magnesium; Mn2+; Co2+; Zinc; Succinate; Formate; Oxalate; CO2; L-Carnitine; Cu2+; O2; L-Glutamate; Diacetyl; Decanoate (n-C10:0); Dodecanoate (n-C12:0); Dihydroxyacetone; D-Serine; 1-deoxy-D-xylulose; D-Galacturonate; Hexadecanoate (n-C16:0); Octadecanoate (n-C18:0); Tetradecanoate (n-C14:0); Ethanolamine; Ethanesulfonate; Ethanesulfonate; Ethanol; H2; Fe2+; Enterochelin; Fumarate; D-Galactose; D-Glucosamine; D-Glucarate; D-Glucuronate; Beta-1,3/1,4-glucan (Barley, n=6, Glc beta1->3,4 Glc); Beta-1,3/1,4-glucan (Barley, n=4, Glc beta1->3,4 Glc); Glycerol 3-phosphate; D-Glyceraldehyde; Glycine betaine; Glycolate; Glycerol; Guanine; Hydrogen sulfide; Protoheme; Hexanesulfonate; L-Histidine; 4-Hydroxyphenylacetate; 3-(3-hydroxy-phenyl)propionate; Hydroquinone; Hypoxanthine; Hexanoate (n-C6:0); Taurine; Indole 3 acetaldehyde; L-Isoleucine; Myo-Inositol; Isethionic acid; Isethionate; KDO(2)-lipid IV(A); Lactose; L-Cysteate; L-Lactate; Laminaribiose; Laminarin (n=30 repeat units, beta -1,3 glc); Maltoheptaose; D-Mannose 1-phosphate; Mannotetraose; Two linked disacharide pentapeptide murein units (uncrosslinked, middle of chain); Two disacharide linked murein units, pentapeptide crosslinked tetrapeptide (A2pm->D-ala) (middle of chain); Two disacharide linked murein units, pentapeptide corsslinked tripeptide (A2pm->A2pm) (middle of chain); Three linked disacharide pentapeptide murein units (uncrosslinked, middle of chain); Three disacharide linked murein units (pentapeptide crosslinked tetrapeptide (A2pm->D-ala) tetrapeptide corsslinked tetrapeptide (A2pm->D-ala)) (middle of chain); L-Methionine; Undecaprenyl-diphospho-N-acetylmuramoyl-(N-acetylglucosamine)-L-ala-D-glu-meso-2,6-diaminopimeloyl-D-ala-D-ala; Undecaprenyl diphosphate; Methanesulfonate; NMN; Nitrite; N Ribosylnicotinamide C11H15N2O5; Nitrate; Nitric oxide; Undecaprenyl diphosphate galactose-rhamnose-mannose-abequose-acetyl; Octanoate (n-C8:0); Phenylacetaldehyde; Phenylacetic acid; Phthiocerol dimycocerosate A (Mtb); (R)-Pantothenate; Propionate (n-C3:0); L-Prolinylglycine.
Boundary reactions, extracellular space, both ways: Putrescine; Pyruvate; Sulfate; L-Tyrosine; L-Valine; Raffinose; Ribitol; Spermidine; Urea; D-Ribose; L-Rhamnose; Salmochelin-S4; Salicin; Sulfur; Sulfoacetate; Sulfoacetate; D-tartrate; Tetrathionate; Thymine; Toluene; Trehalose; Thiosulfate; Uracil; Vanillin; Xylan (12 backbone units, 3 glcur side chain); Xylan (4 backbone units, 1 glcur side chain); Xylan (8 backbone units, 2 glcur side chain); Xylotriose; D-Xylose; Xylobiose.
Boundary reactions, cytosol, leaves the system: 4-Hydroxy-benzyl alcohol; 5'-deoxyribose; Aminoacetaldehyde; Lipoate (protein bound).